Valine, leucine, and isoleucine metabolism in Bacillus wakoensis JCM 9140
Subsystem of EMBL GEMs Bacillus wakoensis JCM 9140, a genome-scale metabolic model of Bacillus wakoensis JCM 9140. It holds 19 reactions and 17 genes.
The model file names no subsystems; reactions are grouped by the subsystem or pathway that their identifiers have in BiGG, VMH, KEGG or MetaCyc, so a group may be only a fragment of its pathway.

1. 3-hydroxyisobutyryl-CoA hydrolase, EC 3.1.2.4
   H2O + (S)-3-Hydroxyisobutyryl-CoA => CoA + H+ + 3-Hydroxy-2-methylpropanoate  (cytosol)
   Genes: WP_052001982.1

2. Acetolactate synthase, EC 2.2.1.6
   H+ + 2 Pyruvate => (S)-2-Acetolactate + CO2  (cytosol)
   Genes: WP_034745434.1 and WP_034745436.1

3. Ketol-acid reductoisomerase (2,3-dihydroxy-3-methylbutanoate), EC 1.1.1.86
   (R)-2,3-Dihydroxy-3-methylbutanoate + NADP+ <=> (S)-2-Acetolactate + H+ + NADPH  (cytosol)
   Genes: WP_034745438.1

4. Acyl CoA dehydrogenase  isobutyryl CoA, EC 1.3.99.2
   O2 + 2 Isobutyryl-CoA => 2 H2O + 2 2-Methylprop-2-enoyl-CoA  (cytosol)
   Genes: WP_034743957.1 or WP_034750980.1

5. Dihydroxy-acid dehydratase (2,3-dihydroxy-3-methylbutanoate), EC 4.2.1.9
   (R)-2,3-Dihydroxy-3-methylbutanoate => 3-Methyl-2-oxobutanoate + H2O  (cytosol)
   Genes: WP_034744497.1 or WP_034745432.1 or WP_034750213.1

6. 2-isopropylmalate synthase, EC 2.3.3.13
   3-Methyl-2-oxobutanoate + Acetyl-CoA + H2O => 3-Carboxy-3-hydroxy-4-methylpentanoate + CoA + H+  (cytosol)
   Genes: WP_034745440.1

7. 2-isopropylmalate hydratase, EC 4.2.1.33
   2-Isopropylmaleate + H2O <=> 3-Carboxy-3-hydroxy-4-methylpentanoate  (cytosol)
   Genes: WP_034745444.1 and WP_034745446.1

8. Valine dehydrogenase, EC 1.4.1.23, 1.4.1.9
   H2O + NAD+ + L-Valine <=> 3-Methyl-2-oxobutanoate + H+ + NADH + Ammonium  (cytosol)
   Genes: WP_034741913.1

9. Valine transaminase, EC 2.6.1.6
   2-Oxoglutarate + L-Valine <=> 3-Methyl-2-oxobutanoate + L-Glutamate  (cytosol)
   Genes: WP_034745430.1 or WP_052002009.1

10. Isoleucine transaminase, EC 2.6.1.42
   2-Oxoglutarate + L-Isoleucine <=> (S)-3-Methyl-2-oxopentanoate + L-Glutamate  (cytosol)
   Genes: WP_034745430.1 or WP_052002009.1

11. Leucine transaminase, EC 2.6.1.67
   2-Oxoglutarate + L-Leucine <=> 4-Methyl-2-oxopentanoate + L-Glutamate  (cytosol)
   Genes: WP_034745430.1 or WP_052002009.1

12. L leucine dehydrogenase, EC 1.4.1.9
   H2O + L-Leucine + NAD+ <=> 4-Methyl-2-oxopentanoate + H+ + NADH + Ammonium  (cytosol)
   Genes: WP_034741913.1

13. 3-isopropylmalate dehydrogenase, EC 1.1.1.85
   3-Carboxy-2-hydroxy-4-methylpentanoate + NAD+ => 3-Carboxy-4-methyl-2-oxopentanoate + H+ + NADH  (cytosol)
   Genes: WP_034745442.1

14. 2-Oxo-4-methyl-3-carboxypentanoate decarboxylation, EC 1.1.1.85
   3-Carboxy-4-methyl-2-oxopentanoate + H+ => 4-Methyl-2-oxopentanoate + CO2  (cytosol)
   Genes: none (spontaneous)

15. 3-isopropylmalate dehydratase, EC 4.2.1.33
   3-Carboxy-2-hydroxy-4-methylpentanoate <=> 2-Isopropylmaleate + H2O  (cytosol)
   Genes: WP_034745444.1 and WP_034745446.1

16. L-threonine deaminase, EC 4.3.1.19
   L-Threonine => 2-Oxobutanoate + Ammonium  (cytosol)
   Genes: WP_034747957.1

17. 2-aceto-2-hydroxybutanoate synthase, EC 2.2.1.6
   2-Oxobutanoate + H+ + Pyruvate => (S)-2-Aceto-2-hydroxybutanoate + CO2  (cytosol)
   Genes: WP_034745434.1 and WP_034745436.1

18. Ketol-acid reductoisomerase (2-Acetolactate), EC 1.1.1.86
   (S)-2-Aceto-2-hydroxybutanoate + H+ + NADPH <=> (R)-2,3-Dihydroxy-3-methylpentanoate + NADP+  (cytosol)
   Genes: WP_034745438.1

19. Dihydroxy-acid dehydratase (2,3-dihydroxy-3-methylpentanoate), EC 4.2.1.9
   (R)-2,3-Dihydroxy-3-methylpentanoate => (S)-3-Methyl-2-oxopentanoate + H2O  (cytosol)
   Genes: WP_034744497.1 or WP_034745432.1 or WP_034750213.1